L-aspartate degradation I

Organism: Brassica rapa FPsc
Source: Brapa_FPscCyc table of 20180702 (computationally predicted pathway/genome database)

Steps:
1. L-aspartate + 2-oxoglutarate <=> oxaloacetate + L-glutamate (EC 2.6.1.1; ASPAMINOTRANS-RXN)
   enzyme: aspartate transaminase, encoded by Brara.A00585, Brara.B00831, Brara.B01512, Brara.C00466, Brara.D01315, Brara.D01861, Brara.E01261, Brara.I01193, Brara.I01418, Brara.I01426, Brara.I04594, Brara.J01630, Brara.K00383, Brara.K00600

Genes (14): Brara.A00585, Brara.B00831, Brara.B01512, Brara.C00466, Brara.D01315, Brara.D01861, Brara.E01261, Brara.I01193, Brara.I01418, Brara.I01426, Brara.I04594, Brara.J01630, Brara.K00383, Brara.K00600

Identifier: ASPARTATE-DEG1-PWY
Pathway class: L-aspartate Degradation
Evidence in the reference record: computational

Summary (from the reference record of this pathway):
In prokaryotes and eukaryotes the four-carbon amino acid aspartate is converted to the corresponding keto acid oxaloacetate by transamination using α-ketoglutarate as acceptor of the amino group. This reversible reaction also biosynthesizes aspartate (see pathway L-aspartate biosynthesis). Oxaloacetate is a tricarboxylic acid (TCA) cycle intermediate, as shown in the pathway link. Oxaloacetate can also be converted by phosphoenolpyruvate carboxykinase to phosphoenolpyruvate for use in gluconeogenesis (see pathway gluconeogenesis I). Aspartate is therefore a link between amino acid and carbohydrate metabolism. In addition, aspartate is a precursor for the biosynthesis of many other compounds including lysine, threonine, methionine and NAD+ (see aspartate superpathway and L-aspartate biosynthesis).

There are also several other routes for aspartate degradation. In mammals and most land vertebrates, aspartate can be degraded by entering the urea cycle at the point of citrulline, and is ultimately converted to fumarate (see pathway urea cycle). In another eukaryotic route, aspartate is degraded to malate as part of the reversible malate-aspartate shuttle found in liver, heart and kidney. This is one of several shuttle mechanisms used to transfer electrons from cytosolic NADH produced by glycolysis into the mitochondrion, because NADH itself cannot cross the inner mitochondrial membrane (see pathway L-aspartate degradation II). In prokaryotes, aspartate can be degraded to fumarate by aspartate ammonia-lyase (see pathway L-glutamate degradation II). [Voet04] [Gottschalk86] [Salway04a]
